A KEGG organism pathway
Organism: Actinomadura welshii (Prokaryotes > Bacteria > Actinomycetota > Actinomadura)
The steps and any description are KEGG's general ones. This genome's genes are matched to them by orthology.

Reaction sequence 1 (genes listed for only part of it):
(1) L-Leucine <=> 4-Methyl-2-oxopentanoate. L-Leucine + 2-Oxoglutarate <=> 4-Methyl-2-oxopentanoate + L-Glutamate (R01090, EC 2.6.1.42). Catalysed by branched-chain amino acid aminotransferase: ACN3XK_26040, ACN3XK_26100, ACN3XK_45055, ACN3XK_46020.
(2) 4-Methyl-2-oxopentanoate + Enzyme N6-(lipoyl)lysine => [Dihydrolipoyllysine-residue (2-methylpropanoyl)transferase] S-(3-methylbutanoyl)dihydrolipoyllysine. 4-Methyl-2-oxopentanoate + Thiamin diphosphate <=> 3-Methyl-1-hydroxybutyl-ThPP + CO2 (R07601, EC 1.2.4.4). Catalysed by 2-oxoisovalerate dehydrogenase E1 component subunit alpha: pdhA (ACN3XK_03735), pdhA (ACN3XK_03995), pdhA (ACN3XK_25295), pdhA (ACN3XK_25320); 2-oxoisovalerate dehydrogenase E1 component subunit beta: ACN3XK_03730, ACN3XK_03990, ACN3XK_25300, ACN3XK_25325. Then: 3-Methyl-1-hydroxybutyl-ThPP + Enzyme N6-(lipoyl)lysine <=> [Dihydrolipoyllysine-residue (2-methylpropanoyl)transferase] S-(3-methylbutanoyl)dihydrolipoyllysine + Thiamin diphosphate (R07602, EC 1.2.4.4). Catalysed by 2-oxoisovalerate dehydrogenase E1 component subunit alpha: pdhA; 2-oxoisovalerate dehydrogenase E1 component subunit beta: ACN3XK_03730, ACN3XK_03990, ACN3XK_25300, ACN3XK_25325.
(3) [Dihydrolipoyllysine-residue (2-methylpropanoyl)transferase] S-(3-methylbutanoyl)dihydrolipoyllysine => 3-Methylbutanoyl-CoA + Enzyme N6-(dihydrolipoyl)lysine. 3-Methylbutanoyl-CoA + Enzyme N6-(dihydrolipoyl)lysine <=> CoA + [Dihydrolipoyllysine-residue (2-methylpropanoyl)transferase] S-(3-methylbutanoyl)dihydrolipoyllysine (R04097, EC 2.3.1.168). Catalysed by 2-oxoisovalerate dehydrogenase E2 component (dihydrolipoyl transacylase): ACN3XK_03725, ACN3XK_03985, ACN3XK_25305, ACN3XK_25330.
(4) Enzyme N6-(dihydrolipoyl)lysine => Enzyme N6-(lipoyl)lysine. Enzyme N6-(dihydrolipoyl)lysine + NAD+ <=> Enzyme N6-(lipoyl)lysine + NADH + H+ (R07618, EC 1.8.1.4). Catalysed by dihydrolipoyl dehydrogenase: lpdA (ACN3XK_39485), lpdA (ACN3XK_41245), lpdA (ACN3XK_50035), lpdA (ACN3XK_50740).
(5) From the product of step 3: 3-Methylbutanoyl-CoA => 3-Methylcrotonyl-CoA. 3-Methylbutanoyl-CoA + FAD <=> 3-Methylcrotonyl-CoA + FADH2 (R04095, EC 1.3.8.7). Catalysed by acyl-CoA dehydrogenase: ACN3XK_00560, ACN3XK_00665, ACN3XK_01310, ACN3XK_10990, ACN3XK_11365, ACN3XK_20420, ACN3XK_20540, ACN3XK_28420, ACN3XK_28650, ACN3XK_28735, ACN3XK_28810, ACN3XK_29645, ACN3XK_29730, ACN3XK_34555, ACN3XK_35160, ACN3XK_35550, ACN3XK_36150, ACN3XK_64695, ACN3XK_67900, ACN3XK_67920, ACN3XK_69145.
(6) 3-Methylcrotonyl-CoA => 3-Methylglutaconyl-CoA. ATP + 3-Methylcrotonyl-CoA + HCO3- <=> ADP + Orthophosphate + 3-Methylglutaconyl-CoA (R04138, EC 6.4.1.4). Catalysed by 3-methylcrotonyl-CoA carboxylase alpha subunit: ACN3XK_36985, ACN3XK_37195; 3-methylcrotonyl-CoA carboxylase beta subunit: ACN3XK_36980, ACN3XK_37190.
(7) 3-Methylglutaconyl-CoA <=> (S)-3-Hydroxy-3-methylglutaryl-CoA. Reaction R02085. No gene is listed for this step.
(8) (S)-3-Hydroxy-3-methylglutaryl-CoA => Acetoacetate. (S)-3-Hydroxy-3-methylglutaryl-CoA <=> Acetyl-CoA + Acetoacetate (R01360, EC 4.1.3.4). Catalysed by hydroxymethylglutaryl-CoA lyase: ACN3XK_05930, ACN3XK_06180, ACN3XK_36990, ACN3XK_37200.

Reaction sequence 2:
(1) Propanoyl-CoA => (S)-Methylmalonyl-CoA. ATP + Propanoyl-CoA + HCO3- <=> ADP + Orthophosphate + (S)-Methylmalonyl-CoA (R01859, EC 6.4.1.3). Catalysed by acetyl-CoA/propionyl-CoA/long-chain acyl-CoA carboxylase, biotin carboxylase, biotin carboxyl carrier protein: ACN3XK_54495, ACN3XK_55905; propionyl-CoA/long-chain acyl-CoA carboxylase carboxyl transferase subunit: ACN3XK_54400, ACN3XK_55780.
(2) (S)-Methylmalonyl-CoA <=> (R)-Methylmalonyl-CoA. (R)-Methylmalonyl-CoA <=> (S)-Methylmalonyl-CoA (R02765, EC 5.1.99.1). Catalysed by methylmalonyl-CoA/ethylmalonyl-CoA epimerase: mce (ACN3XK_51340), mce (ACN3XK_52255).
(3) (R)-Methylmalonyl-CoA <=> Succinyl-CoA (R00833, EC 5.4.99.2). Catalysed by methylmalonyl-CoA mutase: ACN3XK_28295, scpA (ACN3XK_28300), ACN3XK_28535, scpA (ACN3XK_28540).

Further reactions:
  3-Methyl-2-oxobutanoic acid + Thiamin diphosphate => 2-Methyl-1-hydroxypropyl-ThPP. 3-Methyl-2-oxobutanoic acid + Thiamin diphosphate <=> 2-Methyl-1-hydroxypropyl-ThPP + CO2 (R07599, EC 1.2.4.4). Catalysed by 2-oxoisovalerate dehydrogenase E1 component subunit alpha: pdhA; 2-oxoisovalerate dehydrogenase E1 component subunit beta: ACN3XK_03730, ACN3XK_03990, ACN3XK_25300, ACN3XK_25325.
  2-Methyl-1-hydroxypropyl-ThPP + Enzyme N6-(lipoyl)lysine <=> [Dihydrolipoyllysine-residue (2-methylpropanoyl)transferase] S-(2-methylpropanoyl)dihydrolipoyllysine + Thiamin diphosphate (R07600, EC 1.2.4.4). Catalysed by 2-oxoisovalerate dehydrogenase E1 component subunit alpha: pdhA; 2-oxoisovalerate dehydrogenase E1 component subunit beta: ACN3XK_03730, ACN3XK_03990, ACN3XK_25300, ACN3XK_25325.
  (S)-3-Methyl-2-oxopentanoic acid + Thiamin diphosphate => 2-Methyl-1-hydroxybutyl-ThPP. (S)-3-Methyl-2-oxopentanoic acid + Thiamin diphosphate <=> 2-Methyl-1-hydroxybutyl-ThPP + CO2 (R07603, EC 1.2.4.4). Catalysed by 2-oxoisovalerate dehydrogenase E1 component subunit alpha: pdhA; 2-oxoisovalerate dehydrogenase E1 component subunit beta: ACN3XK_03730, ACN3XK_03990, ACN3XK_25300, ACN3XK_25325.
  Enzyme N6-(lipoyl)lysine + 2-Methyl-1-hydroxybutyl-ThPP => [Dihydrolipoyllysine-residue (2-methylpropanoyl)transferase] S-(2-methylbutanoyl)dihydrolipoyllysine + Thiamin diphosphate. 2-Methyl-1-hydroxybutyl-ThPP + Enzyme N6-(lipoyl)lysine <=> [Dihydrolipoyllysine-residue (2-methylpropanoyl)transferase] S-(2-methylbutanoyl)dihydrolipoyllysine + Thiamin diphosphate (R07604, EC 1.2.4.4). Catalysed by 2-oxoisovalerate dehydrogenase E1 component subunit alpha: pdhA; 2-oxoisovalerate dehydrogenase E1 component subunit beta: ACN3XK_03730, ACN3XK_03990, ACN3XK_25300, ACN3XK_25325.
  [Dihydrolipoyllysine-residue (2-methylpropanoyl)transferase] S-(2-methylbutanoyl)dihydrolipoyllysine => (S)-2-Methylbutanoyl-CoA + Enzyme N6-(dihydrolipoyl)lysine. (S)-2-Methylbutanoyl-CoA + Enzyme N6-(dihydrolipoyl)lysine <=> CoA + [Dihydrolipoyllysine-residue (2-methylpropanoyl)transferase] S-(2-methylbutanoyl)dihydrolipoyllysine (R03174, EC 2.3.1.168). Catalysed by 2-oxoisovalerate dehydrogenase E2 component (dihydrolipoyl transacylase): ACN3XK_03725, ACN3XK_03985, ACN3XK_25305, ACN3XK_25330.
  (S)-2-Methylbutanoyl-CoA => 2-Methylbut-2-enoyl-CoA. (S)-2-Methylbutanoyl-CoA + Acceptor <=> 2-Methylbut-2-enoyl-CoA + Reduced acceptor (R03172, EC 1.3.8.5, 1.3.8.7). Catalysed by acyl-CoA dehydrogenase: ACN3XK_00560, ACN3XK_00665, ACN3XK_01310, ACN3XK_10990, ACN3XK_11365, ACN3XK_20420, ACN3XK_20540, ACN3XK_28420, ACN3XK_28650, ACN3XK_28735, ACN3XK_28810, ACN3XK_29645, ACN3XK_29730, ACN3XK_34555, ACN3XK_35160, ACN3XK_35550, ACN3XK_36150, ACN3XK_64695, ACN3XK_67900, ACN3XK_67920, ACN3XK_69145; short-chain 2-methylacyl-CoA dehydrogenase: ACN3XK_36995, ACN3XK_37205.
  2-Methylbut-2-enoyl-CoA => (2S,3S)-3-Hydroxy-2-methylbutanoyl-CoA. (2S,3S)-3-Hydroxy-2-methylbutanoyl-CoA <=> 2-Methylbut-2-enoyl-CoA + H2O (R04204, EC 4.2.1.17). Catalysed by enoyl-CoA hydratase: ACN3XK_21150, ACN3XK_23315, ACN3XK_45220, ACN3XK_46190, ACN3XK_48295, ACN3XK_48885.
  2-Methylacetoacetyl-CoA => Propanoyl-CoA + Acetyl-CoA. Propanoyl-CoA + Acetyl-CoA <=> CoA + 2-Methylacetoacetyl-CoA (R00927, EC 2.3.1.16). Catalysed by acetyl-CoA acyltransferase: ACN3XK_09600, ACN3XK_10350, ACN3XK_20245, ACN3XK_22515, ACN3XK_24370, ACN3XK_24465, ACN3XK_35810, ACN3XK_36460, ACN3XK_46640, ACN3XK_47370, ACN3XK_51060, ACN3XK_67915.
  Acetyl-CoA <=> Acetoacetyl-CoA. 2 Acetyl-CoA <=> CoA + Acetoacetyl-CoA (R00238, EC 2.3.1.16, 2.3.1.9). Catalysed by acetyl-CoA C-acetyltransferase: ACN3XK_02380, ACN3XK_10790, ACN3XK_11175, ACN3XK_11765, ACN3XK_12820, ACN3XK_51335, ACN3XK_52250, ACN3XK_68180, ACN3XK_69165, ACN3XK_70910, ACN3XK_71160; acetyl-CoA acyltransferase: ACN3XK_09600, ACN3XK_10350, ACN3XK_20245, ACN3XK_22515, ACN3XK_24370, ACN3XK_24465, ACN3XK_35810, ACN3XK_36460, ACN3XK_46640, ACN3XK_47370, ACN3XK_51060, ACN3XK_67915.
  [Dihydrolipoyllysine-residue (2-methylpropanoyl)transferase] S-(2-methylpropanoyl)dihydrolipoyllysine => 2-Methylpropanoyl-CoA + Enzyme N6-(dihydrolipoyl)lysine. 2-Methylpropanoyl-CoA + Enzyme N6-(dihydrolipoyl)lysine <=> CoA + [Dihydrolipoyllysine-residue (2-methylpropanoyl)transferase] S-(2-methylpropanoyl)dihydrolipoyllysine (R02662, EC 2.3.1.168). Catalysed by 2-oxoisovalerate dehydrogenase E2 component (dihydrolipoyl transacylase): ACN3XK_03725, ACN3XK_03985, ACN3XK_25305, ACN3XK_25330.
  2-Methylpropanoyl-CoA => 2-Methylprop-2-enoyl-CoA. 2-Methylpropanoyl-CoA + Acceptor <=> 2-Methylprop-2-enoyl-CoA + Reduced acceptor (R02661, EC 1.3.8.5, 1.3.8.7). Catalysed by acyl-CoA dehydrogenase: ACN3XK_00560, ACN3XK_00665, ACN3XK_01310, ACN3XK_10990, ACN3XK_11365, ACN3XK_20420, ACN3XK_20540, ACN3XK_28420, ACN3XK_28650, ACN3XK_28735, ACN3XK_28810, ACN3XK_29645, ACN3XK_29730, ACN3XK_34555, ACN3XK_35160, ACN3XK_35550, ACN3XK_36150, ACN3XK_64695, ACN3XK_67900, ACN3XK_67920, ACN3XK_69145; short-chain 2-methylacyl-CoA dehydrogenase: ACN3XK_36995, ACN3XK_37205.
  2-Methylprop-2-enoyl-CoA => (S)-3-Hydroxyisobutyryl-CoA. 2-Methylprop-2-enoyl-CoA + H2O <=> (S)-3-Hydroxyisobutyryl-CoA (R04224, EC 4.2.1.17). Catalysed by enoyl-CoA hydratase: ACN3XK_21150, ACN3XK_23315, ACN3XK_45220, ACN3XK_46190, ACN3XK_48295, ACN3XK_48885.
  (S)-3-Hydroxyisobutyrate <=> (S)-Methylmalonate semialdehyde. (S)-3-Hydroxyisobutyrate + NAD+ <=> (S)-Methylmalonate semialdehyde + NADH + H+ (R05066, EC 1.1.1.31). Catalysed by 3-hydroxyisobutyrate dehydrogenase: ACN3XK_13770, ACN3XK_35695, ACN3XK_36315.
  (S)-Methylmalonate semialdehyde => Methylmalonate. (S)-Methylmalonate semialdehyde + NAD+ + H2O <=> Methylmalonate + NADH + H+ (R03869, EC 1.2.1.3). Catalysed by aldehyde dehydrogenase (NAD+): ACN3XK_06310, ACN3XK_20860, ACN3XK_23010, ACN3XK_39050, ACN3XK_40820, ACN3XK_44790, ACN3XK_45680, ACN3XK_53855, ACN3XK_55240, ACN3XK_61900, ACN3XK_62360, ACN3XK_69610.
  3-Methylcrotonyl-CoA <=> 3-Hydroxyisovaleryl-CoA. 3-Hydroxyisovaleryl-CoA <=> 3-Methylcrotonyl-CoA + H2O (R04137, EC 4.2.1.17). Catalysed by enoyl-CoA hydratase: ACN3XK_21150, ACN3XK_23315, ACN3XK_45220, ACN3XK_46190, ACN3XK_48295, ACN3XK_48885.
  Acetoacetate <=> Acetoacetyl-CoA. Succinyl-CoA + Acetoacetate <=> Succinate + Acetoacetyl-CoA (R00410, EC 2.8.3.5). Catalysed by 3-oxoacid CoA-transferase subunit A: ACN3XK_70900; 3-oxoacid CoA-transferase subunit B: ACN3XK_70905.
  Acetoacetate => Acetoacetyl-CoA. ATP + Acetoacetate + CoA <=> AMP + Diphosphate + Acetoacetyl-CoA (R01357, EC 6.2.1.16). Catalysed by acetoacetyl-CoA synthetase: ACN3XK_09780, ACN3XK_10535.
  L-Valine <=> 3-Methyl-2-oxobutanoic acid. L-Valine + 2-Oxoglutarate <=> 3-Methyl-2-oxobutanoic acid + L-Glutamate (R01214, EC 2.6.1.42). Catalysed by branched-chain amino acid aminotransferase: ACN3XK_26040, ACN3XK_26100, ACN3XK_45055, ACN3XK_46020.
  L-Valine <=> 3-Methyl-2-oxobutanoic acid. L-Valine + H2O + NAD+ <=> 3-Methyl-2-oxobutanoic acid + Ammonia + NADH + H+ (R01434, EC 1.4.1.23). Catalysed by valine dehydrogenase (NAD+): ACN3XK_03810, ACN3XK_04105.
  2-Methyl-3-oxopropanoate => Propanoyl-CoA. 2-Methyl-3-oxopropanoate + CoA + NAD+ <=> Propanoyl-CoA + CO2 + NADH + H+ (R00922, EC 1.2.1.27). Catalysed by malonate-semialdehyde dehydrogenase (acetylating) / methylmalonate-semialdehyde dehydrogenase: ACN3XK_42785, ACN3XK_44385, ACN3XK_70920.
  L-Isoleucine <=> (S)-3-Methyl-2-oxopentanoic acid. L-Isoleucine + 2-Oxoglutarate <=> (S)-3-Methyl-2-oxopentanoic acid + L-Glutamate (R02199, EC 2.6.1.42). Catalysed by branched-chain amino acid aminotransferase: ACN3XK_26040, ACN3XK_26100, ACN3XK_45055, ACN3XK_46020.
  L-3-Aminoisobutanoate <=> (S)-Methylmalonate semialdehyde. L-3-Aminoisobutanoate + 2-Oxoglutarate <=> (S)-Methylmalonate semialdehyde + L-Glutamate (R04188, EC 2.6.1.22). Catalysed by 4-aminobutyrate aminotransferase / (S)-3-amino-2-methylpropionate transaminase / 5-aminovalerate transaminase: gabT (ACN3XK_16955).

The pathway described above: Valine, leucine and isoleucine degradation - Actinomadura welshii
KEGG pathway aws00280
Class: Metabolism > Amino acid metabolism
